A KEGG organism pathway
Organism: Blastococcus saxobsidens (Prokaryotes > Bacteria > Actinomycetota > Blastococcus)
Projected from a reference pathway through KEGG orthologs, so not all of it need apply to this organism.

Reaction sequence 1:
Step 1: L-Glutamate => L-Glutamyl 5-phosphate. ATP + L-Glutamate <=> ADP + L-Glutamyl 5-phosphate (R00239, EC 2.7.2.11). Catalysed by glutamate 5-kinase: proB (BLASA_1553).
Step 2: L-Glutamyl 5-phosphate => L-Glutamate 5-semialdehyde. L-Glutamate 5-semialdehyde + Orthophosphate + NADP+ <=> L-Glutamyl 5-phosphate + NADPH + H+ (R03313, EC 1.2.1.41). Catalysed by glutamate-5-semialdehyde dehydrogenase: proA (BLASA_1559).
Step 3: L-Glutamate 5-semialdehyde <=> (S)-1-Pyrroline-5-carboxylate. L-Glutamate 5-semialdehyde <=> (S)-1-Pyrroline-5-carboxylate + H2O (R03314). Non-enzymatic.
Step 4: (S)-1-Pyrroline-5-carboxylate <=> L-Proline. L-Proline + NADP+ <=> (S)-1-Pyrroline-5-carboxylate + NADPH + H+ (R01251, EC 1.5.1.2). Catalysed by pyrroline-5-carboxylate reductase: proC (BLASA_4489).

Reaction sequence 2:
Step 1: L-Proline => (S)-1-Pyrroline-5-carboxylate. L-Proline + Quinone <=> (S)-1-Pyrroline-5-carboxylate + Hydroquinone (R01253, EC 1.5.5.2). Catalysed by proline dehydrogenase: BLASA_1200.
Step 2: (S)-1-Pyrroline-5-carboxylate <=> L-Glutamate 5-semialdehyde. L-Glutamate 5-semialdehyde <=> (S)-1-Pyrroline-5-carboxylate + H2O (R03314). Non-enzymatic.
Step 3: L-Glutamate 5-semialdehyde => L-Glutamate. L-Glutamate 5-semialdehyde + NADP+ + H2O <=> L-Glutamate + NADPH + H+ (R13148, EC 1.2.1.88). Catalysed by 1-pyrroline-5-carboxylate dehydrogenase: BLASA_1201.

Further reactions:
- S-Adenosylmethioninamine + Putrescine => Spermidine. S-Adenosylmethioninamine + Putrescine <=> 5'-Methylthioadenosine + Spermidine (R01920, EC 2.5.1.16). Catalysed by spermidine synthase: speE (BLASA_2923).
- N4-Acetylaminobutanal => 4-Acetamidobutanoate. N4-Acetylaminobutanal + NAD+ + H2O <=> 4-Acetamidobutanoate + NADH + H+ (R05050, EC 1.2.1.3). Catalysed by aldehyde dehydrogenase (NAD+): ald2 (BLASA_4185).
- (S)-1-Pyrroline-5-carboxylate <=> L-Proline. L-Proline + NAD+ <=> (S)-1-Pyrroline-5-carboxylate + NADH + H+ (R01248, EC 1.5.1.2). Catalysed by pyrroline-5-carboxylate reductase: proC.
- 4-Guanidinobutanamide => 4-Guanidinobutanoate. 4-Guanidinobutanamide + H2O <=> 4-Guanidinobutanoate + Ammonia (R03180, EC 3.5.1.4). Catalysed by amidase: amiB (BLASA_1333), nylA (BLASA_1529), amiB2 (BLASA_3245), BLASA_4557, BLASA_4950.
- 4-Aminobutyraldehyde => 4-Aminobutanoate. 4-Aminobutyraldehyde + NADP+ + H2O <=> 4-Aminobutanoate + NADPH + H+ (R01986, EC 1.2.1.3). Catalysed by aldehyde dehydrogenase (NAD+): ald2.
- 4-Aminobutyraldehyde => 4-Aminobutanoate. 4-Aminobutyraldehyde + NAD+ + H2O <=> 4-Aminobutanoate + NADH + H+ (R02549, EC 1.2.1.3). Catalysed by aldehyde dehydrogenase (NAD+): ald2.
- Creatinine => N-Methylhydantoin. Creatinine + H2O <=> N-Methylhydantoin + Ammonia (R02922, EC 3.5.4.21). Catalysed by cytosine/creatinine deaminase: FCA1 (BLASA_1009).
- N-Methylhydantoin <=> N-Carbamoylsarcosine. ATP + N-Methylhydantoin + 2 H2O <=> ADP + Orthophosphate + N-Carbamoylsarcosine (R03187, EC 3.5.2.14). Catalysed by N-methylhydantoinase A: hyuA (BLASA_0123), BLASA_3401; N-methylhydantoinase B: BLASA_0122, BLASA_3400.
- L-Glutamate 5-semialdehyde => L-Glutamate. L-Glutamate 5-semialdehyde + NAD+ + H2O <=> L-Glutamate + NADH + H+ (R00245, EC 1.2.1.88). Catalysed by 1-pyrroline-5-carboxylate dehydrogenase: BLASA_1201.
- (S)-1-Pyrroline-5-carboxylate => L-Glutamate. (S)-1-Pyrroline-5-carboxylate + NAD+ + 2 H2O <=> L-Glutamate + NADH + H+ (R00707, EC 1.2.1.88). Catalysed by 1-pyrroline-5-carboxylate dehydrogenase: BLASA_1201.
- L-1-Pyrroline-3-hydroxy-5-carboxylate => Hydroxyproline. Hydroxyproline + NAD+ <=> L-1-Pyrroline-3-hydroxy-5-carboxylate + NADH + H+ (R03291, EC 1.5.1.2). Catalysed by pyrroline-5-carboxylate reductase: proC.
- L-1-Pyrroline-3-hydroxy-5-carboxylate => Hydroxyproline. Hydroxyproline + NADP+ <=> L-1-Pyrroline-3-hydroxy-5-carboxylate + NADPH + H+ (R03293, EC 1.5.1.2). Catalysed by pyrroline-5-carboxylate reductase: proC.
- L-4-Hydroxyglutamate semialdehyde => L-erythro-4-Hydroxyglutamate. L-erythro-4-Hydroxyglutamate + NADH + H+ <=> L-4-Hydroxyglutamate semialdehyde + NAD+ + H2O (R05051, EC 1.2.1.88). Catalysed by 1-pyrroline-5-carboxylate dehydrogenase: BLASA_1201.
- L-erythro-4-Hydroxyglutamate => (4R)-4-Hydroxy-2-oxoglutarate. L-erythro-4-Hydroxyglutamate + 2-Oxoglutarate <=> (4R)-4-Hydroxy-2-oxoglutarate + L-Glutamate (R05052, EC 2.6.1.1). Catalysed by aspartate aminotransferase: asp (BLASA_4328).
- L-1-Pyrroline-3-hydroxy-5-carboxylate => L-erythro-4-Hydroxyglutamate. L-1-Pyrroline-3-hydroxy-5-carboxylate + NAD+ + 2 H2O <=> L-erythro-4-Hydroxyglutamate + NADH + H+ (R04444, EC 1.2.1.88). Catalysed by 1-pyrroline-5-carboxylate dehydrogenase: BLASA_1201.
- L-1-Pyrroline-3-hydroxy-5-carboxylate => L-erythro-4-Hydroxyglutamate. L-1-Pyrroline-3-hydroxy-5-carboxylate + NADP+ + 2 H2O <=> L-erythro-4-Hydroxyglutamate + NADPH + H+ (R04445, EC 1.2.1.88). Catalysed by 1-pyrroline-5-carboxylate dehydrogenase: BLASA_1201.
- L-Ornithine <=> L-Proline. L-Ornithine <=> L-Proline + Ammonia (R00671, EC 4.3.1.12). Catalysed by ornithine cyclodeaminase: arcB (BLASA_2548).

Other genes on the map:
- conserved protein of unknown function (BLASA_2128): putative LOR/SDH domain [K28013; EC 4.3.1.12]

Compounds on the reference map, across all species:
Peptide; S-Adenosyl-L-methionine; Pyruvate; L-Glutamate; Glyoxylate; L-Arginine; L-Ornithine; Urea; Putrescine; L-Proline; Agmatine; Sarcosine; p-Coumaroyl-CoA; Creatine; Spermidine; 4-Aminobutanoate; Feruloyl-CoA; 5-Aminopentanoate; N-Carbamoylputrescine; L-Aspartate 4-semialdehyde; Nitric oxide; 4-Aminobutyraldehyde; Guanidinoacetate; Spermine; D-Proline; Creatinine; Homocarnosine; 1,3-Diaminopropane; 4-Guanidinobutanoate; N-Carbamoylsarcosine; 5-Amino-2-oxopentanoic acid; S-Adenosylmethioninamine; Hydroxyproline; L-Glutamate 5-semialdehyde; N-Acetyl-L-glutamate 5-semialdehyde; Nopaline; Phosphocreatine; N-Methylhydantoin; 4-Guanidinobutanal; N-Acetylputrescine; 4-Acetamidobutanoate; 4-Guanidinobutanamide; Phosphoguanidinoacetate; L-Glutamyl 5-phosphate; N2-Succinyl-L-arginine; Norspermidine; N2-Succinyl-L-ornithine; 1-Pyrroline-2-carboxylate; 5-Guanidino-2-oxopentanoate; (S)-1-Pyrroline-5-carboxylate; Octopine; L-1-Pyrroline-3-hydroxy-5-carboxylate; trans-3-Hydroxy-L-proline; N-Succinyl-L-glutamate; N-Succinyl-L-glutamate 5-semialdehyde; N(omega)-Hydroxyarginine; N4-Acetylaminobutanal; L-4-Hydroxyglutamate semialdehyde; L-Arginine phosphate; (4R)-4-Hydroxy-2-oxoglutarate; L-erythro-4-Hydroxyglutamate; Feruloylputrescine; gamma-L-Glutamylputrescine; gamma-Glutamyl-gamma-aminobutyraldehyde; 4-(L-gamma-Glutamylamino)butanoate; Carboxyspermidine; Carboxynorspermidine; p-Coumaroylputrescine; cis-3-Hydroxy-L-proline; N1-(3-Aminopropyl)agmatine; N1-[(S)-3-amino-3-carboxypropyl]agmatine

This pathway is Arginine and proline metabolism - Blastococcus saxobsidens.
KEGG pathway bsd00330
Class: Metabolism > Amino acid metabolism

Modules complete in this genome:
- Proline biosynthesis, glutamate => proline (M00015)
- Proline degradation, proline => glutamate (M00970)

Related pathways:
- Citrate cycle (TCA cycle); Arginine biosynthesis; Alanine, aspartate and glutamate metabolism; Glycine, serine and threonine metabolism; Cysteine and methionine metabolism; Lysine degradation; beta-Alanine metabolism; D-Amino acid metabolism; Glutathione metabolism; Glyoxylate and dicarboxylate metabolism; Butanoate metabolism; Pantothenate and CoA biosynthesis
